Valine, leucine and isoleucine degradation - Porphyromonas crevioricanis
KEGG pathway pcre00280
Organism: Porphyromonas crevioricanis (Prokaryotes > Bacteria > Bacteroidota > Porphyromonas)
Derived from the reference map by orthology, which does not show that the pathway is active here.
Class: Metabolism > Amino acid metabolism

## Propanoyl-CoA metabolism, propanoyl-CoA => succinyl-CoA (module M00741, partly present)
1) Propanoyl-CoA => (S)-Methylmalonyl-CoA. Reaction R01859. No gene is listed for this step.
2) (S)-Methylmalonyl-CoA <=> (R)-Methylmalonyl-CoA. (R)-Methylmalonyl-CoA <=> (S)-Methylmalonyl-CoA (R02765, EC 5.1.99.1). Catalysed by methylmalonyl-CoA/ethylmalonyl-CoA epimerase: NCTC12858_00691.
3) (R)-Methylmalonyl-CoA <=> Succinyl-CoA (R00833, EC 5.4.99.2). Catalysed by methylmalonyl-CoA mutase: mutB (NCTC12858_01391), mutA (NCTC12858_01392).

## Further reactions
- L-Leucine <=> 4-Methyl-2-oxopentanoate. L-Leucine + 2-Oxoglutarate <=> 4-Methyl-2-oxopentanoate + L-Glutamate (R01090, EC 2.6.1.42). Catalysed by branched-chain amino acid aminotransferase: ilvE (NCTC12858_01764).
- Enzyme N6-(dihydrolipoyl)lysine => Enzyme N6-(lipoyl)lysine. Enzyme N6-(dihydrolipoyl)lysine + NAD+ <=> Enzyme N6-(lipoyl)lysine + NADH + H+ (R07618, EC 1.8.1.4). Catalysed by dihydrolipoyl dehydrogenase: NCTC12858_01596.
- (S)-2-Methylbutanoyl-CoA => 2-Methylbut-2-enoyl-CoA. (S)-2-Methylbutanoyl-CoA + Acceptor <=> 2-Methylbut-2-enoyl-CoA + Reduced acceptor (R03172, EC 1.3.8.1). Catalysed by butyryl-CoA dehydrogenase: NCTC12858_01323.
- 2-Methylpropanoyl-CoA => 2-Methylprop-2-enoyl-CoA. 2-Methylpropanoyl-CoA + Acceptor <=> 2-Methylprop-2-enoyl-CoA + Reduced acceptor (R02661, EC 1.3.8.1). Catalysed by butyryl-CoA dehydrogenase: NCTC12858_01323.
- L-Valine <=> 3-Methyl-2-oxobutanoic acid. L-Valine + 2-Oxoglutarate <=> 3-Methyl-2-oxobutanoic acid + L-Glutamate (R01214, EC 2.6.1.42). Catalysed by branched-chain amino acid aminotransferase: ilvE.
- L-Isoleucine <=> (S)-3-Methyl-2-oxopentanoic acid. L-Isoleucine + 2-Oxoglutarate <=> (S)-3-Methyl-2-oxopentanoic acid + L-Glutamate (R02199, EC 2.6.1.42). Catalysed by branched-chain amino acid aminotransferase: ilvE.
